2-deoxy-D-ribose 1-phosphate degradation in Pseudodesulfovibrio cashew

Class: Carbohydrate degradation. Proteins placed by automatic annotation (unreviewed entries).

Sub-pathway: D-glyceraldehyde 3-phosphate and acetaldehyde from 2-deoxy-alpha-D-ribose 1-phosphate
Step 2 of 2: deoxyribose-phosphate aldolase (EC 4.1.2.4). Genes: deoC (GM415_15840, A0A6I6JKM7)
  2-deoxy-D-ribose 5-phosphate = D-glyceraldehyde 3-phosphate + acetaldehyde [RHEA:12821]
